L-methionine biosynthesis via salvage pathway in Chromohalobacter beijerinckii

Class: Amino-acid biosynthesis. Proteins placed by automatic annotation (unreviewed entries).

Sub-pathway: S-methyl-5-thio-alpha-D-ribose 1-phosphate from S-methyl-5'-thioadenosine (hydrolase route)
Step 1 of 2: adenosylhomocysteine nucleosidase (EC 3.2.2.9); methylthioadenosine nucleosidase (EC 3.2.2.16). Genes: mtnN (BTW10_15860, A0A1Q8T911)
  S-methyl-5'-thioadenosine + H2O = 5-(methylsulfanyl)-D-ribose + adenine [RHEA:13617]
  S-adenosyl-L-homocysteine + H2O = S-(5-deoxy-D-ribos-5-yl)-L-homocysteine + adenine [RHEA:17805]
  5'-deoxyadenosine + H2O = 5-deoxy-D-ribose + adenine [RHEA:29859]
